Amino acid metabolism > biosynthesis > shikimate family > phenylalanine and tyrosine > arogenate dehydrogenase (ADH)
Prasinoderma coloniale, MapMan bin assignment (PLAZA 5.0)

Identifier: 4.1.5.2.3
Parent bin: Amino acid metabolism > biosynthesis > shikimate family > phenylalanine and tyrosine

Genes assigned to this bin (1):
- PRCOL_00006438
